Chromatin organisation > nucleosome remodeling > ISWI chromatin remodeling complexes > ISWI-CDD complex
Miscanthus sinensis, MapMan bin assignment (PLAZA 5.0)

Identifier: 12.4.2.4
Parent bin: Chromatin organisation > nucleosome remodeling > ISWI chromatin remodeling complexes
Child terms with annotated genes: Chromatin organisation > nucleosome remodeling > ISWI chromatin remodeling complexes > ISWI-CDD complex > component DDR (9); Chromatin organisation > nucleosome remodeling > ISWI chromatin remodeling complexes > ISWI-CDD complex > component DDW (4)

Chromatin organisation > nucleosome remodeling > ISWI chromatin remodeling complexes > ISWI-CDD complex > component DDR (9):
Misin01G044500, Misin02G027700, Misin03G056600, Misin04G064200, Misin05G064100, Misin06G031800, Misin06G035700, Misin07G334200, Misin08G126600

Chromatin organisation > nucleosome remodeling > ISWI chromatin remodeling complexes > ISWI-CDD complex > component DDW (4):
- MisinT122400
- Misin08G165200
- Misin07G364500
- Misin12G087400
